Organism: Chenopodium quinoa
Source: MapMan bin assignment (PLAZA 5.0)

Genes assigned to this bin (2):
- AUR62008166
- LOC110712426 (protein POOR HOMOLOGOUS SYNAPSIS 1-like)

MapMan bin: Cell cycle organisation > mitosis and meiosis > meiotic recombination > meiotic double strand break processing > regulatory protein for RAD50 nuclear import (PHS1)
Identifier: 13.3.5.3.2
Parent bin: Cell cycle organisation > mitosis and meiosis > meiotic recombination > meiotic double strand break processing
